# Phytohormone action > brassinosteroid > perception and signal transduction > transcription factor (BES/BZR)

Organism: Dioscorea dumetorum
Source: MapMan bin assignment (PLAZA 5.0)

Genes assigned to this bin (6):
DDU273G0239 DDU314G0169 DDU521G0140 DDU613G0545 DDU661G0023 DDU801G0336

Identifier: 11.3.2.4
Parent bin: Phytohormone action > brassinosteroid > perception and signal transduction
